Organism: Pedobacter yonginensis. Proteins placed by automatic annotation (unreviewed entries).

Sub-pathway: L-glutamate from L-proline
Step 2 of 2: L-glutamate gamma-semialdehyde dehydrogenase (EC 1.2.1.88). Genes: pruA (DHW03_13125, A0A317EPD9)
  L-glutamate 5-semialdehyde + NAD(+) + H2O = L-glutamate + NADH + 2 H(+) [RHEA:30235]

Pathway: L-proline degradation into L-glutamate (amino-acid degradation) in Pedobacter yonginensis.
